ABC transporters - Streptomyces halobius
KEGG pathway shau02010
Organism: Streptomyces halobius (Prokaryotes > Bacteria > Actinomycetota > Streptomyces)
Genes are placed on KEGG's reference pathway by orthology. The organism may not use every step.
Only part of this genome's gene assignments is listed here.
Class: Environmental Information Processing > Membrane transport

## Interactions and regulation (reference wiring, genes placed by orthology)
  Key: -> activation, -| inhibition, => induced expression, =| repressed expression, --- binding, -+- dissociation, ..> indirect effect, -/- lost interaction, ... state change.
  Orthophosphate is linked to the complex of pstB + pstA + pstC + pstS (relation type not given)
  Spermidine/Putrescine is linked to K9S39_14045 [potB] (relation type not given)
  Molybdate is linked to modA (relation type not given)
  L-Glutamate is linked to the complex of K9S39_11030 [gluA] + K9S39_13535 [gluD] (relation type not given)
  Maltose/Maltodextrin is linked to ugpC (relation type not given)
  Betaine/Choline/L-Proline is linked to K9S39_23165 [opuBD] (relation type not given)
  Galactose oligosaccharide/Cyclomaltodextrin/Maltodextrin is linked to the complex of ugpC + K9S39_31850 [ganQ] (relation type not given)
  Melibiose/Raffinose/Isomaltotriose is linked to ugpC (relation type not given)
  Mannitol/D-Sorbitol is linked to ugpC (relation type not given)
  D-Methionine is linked to K9S39_35330 [metN] (relation type not given)
  Sucrose/Maltose/alpha,alpha-Trehalose is linked to the complex of ugpC + K9S39_10675 [aglF] (relation type not given)
  Oligopeptide is linked to K9S39_16830 [oppF] (relation type not given)
  N-Acetyl-D-glucosamine is linked to ngcE (relation type not given)
  Cellobiose is linked to ugpC (relation type not given)
  Chitobiose is linked to K9S39_40005 [chiG] (relation type not given)
  alpha-1,5-L-Arabinobiose/alpha-1,5-L-Arabinotriose/alpha-1,5-L-Arabinotetraose is linked to ugpC (relation type not given)
  Chitobiose is linked to ugpC (relation type not given)
  Coelichelin/Fe-enterobactin is linked to K9S39_08635 [fepC]/K9S39_34060 [fepC] (relation type not given)
  D-Glucose/D-Mannose is linked to ugpC (relation type not given)
  D-Xylose is linked to K9S39_12690 [xylF] (relation type not given)
  Cobalt ion is linked to the complex of cbiQ + K9S39_26730 [cbiO] (relation type not given)
  Nickel is linked to the complex of cbiQ + K9S39_26730 [cbiO] (relation type not given)
  Biotin is linked to K9S39_29195 [bioY] (relation type not given)
  Biotin is linked to the complex of K9S39_31400 [ecfT] + K9S39_29195 [bioY] (relation type not given)

## Genes
  K9S39_26730: energy-coupling factor ABC transporter ATP-binding protein [K02006]
  cbiQ (K9S39_26725): cobalt/nickel transport system permease protein [K02008]
  modA (K9S39_38385): molybdate transport system substrate-binding protein [K02020]
  pstB (K9S39_20120): phosphate transport system ATP-binding protein [K02036; EC 7.3.2.1]
  pstC (K9S39_20110): phosphate transport system permease protein [K02037]
  pstA (K9S39_20115): phosphate transport system permease protein [K02038]
  pstS (K9S39_01885): phosphate transport system substrate-binding protein [K02040]
  pstS (K9S39_20105): phosphate transport system substrate-binding protein [K02040]
  K9S39_35330: ATP-binding cassette domain-containing protein [K02071]
  K9S39_29195: biotin transporter BioY [K03523]
  K9S39_23165: ABC transporter permease [K05846]
  ftsX (K9S39_27790): cell division transport system permease protein [K09811]
  ftsE (K9S39_27785): cell division transport system ATP-binding protein [K09812]
  K9S39_13535: amino acid ABC transporter permease [K10007]
  K9S39_11030: amino acid ABC transporter ATP-binding protein [K10008; EC 7.4.2.1]
  ugpC (K9S39_19735): multiple sugar transport system ATP-binding protein [K10112; EC 7.5.2.-]
  ngcE (K9S39_12710): N-acetylglucosamine transport system substrate-binding protein [K10200]
  K9S39_10675: ABC transporter permease subunit [K10233]
  K9S39_12690: substrate-binding domain-containing protein [K10543]
  K9S39_16830: dipeptide ABC transporter ATP-binding protein [K10823]
  K9S39_14045: ABC transporter permease [K11071]
  K9S39_31850: carbohydrate ABC transporter permease [K15772]
  cydD (K9S39_22320): ATP-binding cassette, subfamily C, bacterial CydCD [K16014]
  K9S39_31400: energy-coupling factor transporter transmembrane protein EcfT [K16785]
  K9S39_40005: carbohydrate ABC transporter permease [K17246]
  K9S39_08635: ABC transporter ATP-binding protein [K23188; EC 7.2.2.17, 7.2.2.-]
  K9S39_34060: ABC transporter ATP-binding protein [K23188; EC 7.2.2.17, 7.2.2.-]
